Iron-sulfur cluster biosynthesis in Chimaeribacter arupi

Class: Cofactor biosynthesis. Proteins placed by automatic annotation (unreviewed entries).

Member: cysteine desulfurase (EC 2.8.1.7). Genes: iscS (CYR34_09100, A0A2N5ENW6)
  (sulfur carrier)-H + L-cysteine = (sulfur carrier)-SH + L-alanine [RHEA:43892]
